A KEGG organism pathway
Organism: Delftia sp. Cs1-4 (Prokaryotes > Bacteria > Betaproteobacteria > Delftia)
Genes are placed on KEGG's reference pathway by orthology. The organism may not use every step.

Genes
- DelCs14_1128: RNA pyrophosphohydrolase [K08311; EC 3.6.1.-]
- DelCs14_1331: ribonuclease, Rne/Rng family [K08300; EC 3.1.26.12]
- DelCs14_1504: Enolase [K01689; EC 4.2.1.11]
- DelCs14_3413: Enolase [K01689; EC 4.2.1.11]
- DelCs14_1431: Polyribonucleotide nucleotidyltransferase [K00962; EC 2.7.7.8]
- DelCs14_3831: DEAD/DEAH box helicase domain protein [K11927; EC 5.6.2.7]
- DelCs14_4240: DEAD/DEAH box helicase domain protein [K11927; EC 5.6.2.7]
- DelCs14_4532: DEAD/DEAH box helicase domain protein [K11927; EC 5.6.2.7]
- DelCs14_1900: ribonuclease R [K12573; EC 3.1.13.1]
- DelCs14_0143: ATP-dependent DNA helicase, RecQ family [K03654; EC 5.6.2.4]
- DelCs14_1945: transcription termination factor Rho [K03628]
- DelCs14_1384: Chaperone protein dnaK [K04043]
- DelCs14_0939: 60 kDa chaperonin [K04077; EC 5.6.1.7]
- DelCs14_1601: Protein hfq [K03666]
- DelCs14_1931: polyphosphate kinase 1 [K00937; EC 2.7.4.1]
- DelCs14_2391: polyphosphate kinase 2 [K22468; EC 2.7.4.34]
- DelCs14_4499: poly(A) polymerase [K00970; EC 2.7.7.19]

Name of this pathway: RNA degradation - Delftia sp. Cs1-4
KEGG pathway del03018
Class: Genetic Information Processing > Folding, sorting and degradation

The correct processing, quality control and turnover of cellular RNA molecules are critical to many aspects in the expression of genetic information. In eukaryotes, two major pathways of mRNA decay exist and both pathways are initiated by poly(A) shortening of the mRNA. In the 5' to 3' pathway, this is followed by decapping which then permits the 5' to 3' exonucleolytic degradation of transcripts. In the 3' to 5' pathway, the exosome, a large multisubunit complex, plays a key role. The exosome exists in archaeal cells, too. In bacteria, endoribonuclease E, a key enzyme involved in RNA decay and processing, organizes a protein complex called degradosome. RNase E or R interacts with the phosphate-dependent exoribonuclease polynucleotide phosphorylase, DEAD-box helicases, and additional factors in the RNA-degrading complex.
